Organism: Cenchrus purpureus
Source: MapMan bin assignment (PLAZA 5.0)

Genes assigned to this bin (2):
- GWHGAORA013113
- GWHGAORA013128

MapMan bin: DNA damage response > nucleotide excision repair (NER) > multi-functional TFIIh complex > core module > subunit TFB1
Identifier: 14.6.3.2.4
Parent bin: DNA damage response > nucleotide excision repair (NER) > multi-functional TFIIh complex > core module
